Pathway: Nicotinate and nicotinamide metabolism - Candidatus Electronema aureum
KEGG pathway eaq00760
Organism: Candidatus Electronema aureum (Prokaryotes > Bacteria > Thermodesulfobacteriota > Electronema)
The steps and any description are KEGG's general ones. This genome's genes are matched to them by orthology.
Only part of this genome's gene assignments is listed here.
Class: Metabolism > Metabolism of cofactors and vitamins

NAD biosynthesis, aspartate => quinolinate => NAD (module M00115, partly present)
1) L-Aspartate => Iminoaspartate. L-Aspartate + Oxygen <=> Iminoaspartate + Hydrogen peroxide (R00481, EC 1.4.3.16). Catalysed by L-aspartate oxidase: nadB (LDFHOB_02860).
2) Iminoaspartate => Quinolinate. Quinolinate + 2 H2O + Orthophosphate <=> Iminoaspartate + Glycerone phosphate (R04292, EC 2.5.1.72). Catalysed by quinolinate synthase: nadA (LDFHOB_02730).
3) Quinolinate => Nicotinate D-ribonucleotide. Nicotinate D-ribonucleotide + Diphosphate + CO2 <=> Quinolinate + 5-Phospho-alpha-D-ribose 1-diphosphate (R03348, EC 2.4.2.19). Catalysed by nicotinate-nucleotide pyrophosphorylase (carboxylating): nadC (LDFHOB_06495).
4) Nicotinate D-ribonucleotide <=> Deamino-NAD+. ATP + Nicotinate D-ribonucleotide <=> Diphosphate + Deamino-NAD+ (R03005, EC 2.7.7.18). Catalysed by nicotinate-nucleotide adenylyltransferase: nadD (LDFHOB_02240).
5) Deamino-NAD+ => NAD+. Reaction R00189 or R00257.

Further reactions
Succinate semialdehyde => Succinate. Succinate semialdehyde + NAD+ + H2O <=> Succinate + NADH + H+ (R00713, EC 1.2.1.16). Catalysed by succinate-semialdehyde dehydrogenase / glutarate-semialdehyde dehydrogenase: LDFHOB_09955.
Succinate semialdehyde => Succinate. Succinate semialdehyde + NADP+ + H2O <=> Succinate + NADPH + H+ (R00714, EC 1.2.1.16, 1.2.1.79). Catalysed by succinate-semialdehyde dehydrogenase / glutarate-semialdehyde dehydrogenase: LDFHOB_09955.
Nicotinamide D-ribonucleotide <=> NAD+. ATP + Nicotinamide D-ribonucleotide <=> Diphosphate + NAD+ (R00137, EC 2.7.7.18). Catalysed by nicotinate-nucleotide adenylyltransferase: nadD.
